Pathway: Phosphonate and phosphinate metabolism - Pectobacterium atrosepticum JG10-08
KEGG pathway patr00440
Organism: Pectobacterium atrosepticum JG10-08 (Prokaryotes > Bacteria > Enterobacteria > Pectobacterium)
Projected from a reference pathway through KEGG orthologs, so not all of it need apply to this organism.
Class: Metabolism > Metabolism of other amino acids

Natural products containing carbon-phosphorous bonds, so-called C-P compounds, are derivatives of phosphonate and phosphinate with substitution of alkyl group for hydrogen of phosphorus-hydrogen bonds. C-P compounds have been found in many organisms, but only protists and bacteria, mostly Actinobacteria, have biosynthetic capacity. A common reaction in the biosynthetic pathway is C-P bond forming reaction from phosphoenolpyruvate (PEP) to phosphonopyruvate (PnPy) catalyzed by PEP phosphomutase. 2-Aminoethylphosphonate (AEP) is the most abundant C-P compound in the natural world. AEP derivatives include phosphonoprotein, phosphonoglycan, and phosphonolipid. Other known C-P compounds are bioactive substances used in medicine (antibiotics) and agriculture (herbicide) such as fosfomycin, FR-33289, rhizocticin, and bialaphos.

[Reactions]
  Phosphoenolpyruvate <=> 3-Phosphonopyruvate (R00661, EC 5.4.2.9). Catalysed by phosphoenolpyruvate phosphomutase: EV46_02520.
  3-Phosphonopyruvate => Phosphonoacetaldehyde. 3-Phosphonopyruvate <=> Phosphonoacetaldehyde + CO2 (R04053, EC 4.1.1.82). Catalysed by phosphonopyruvate decarboxylase: EV46_02525.
  Methylphosphonate => alpha-D-Ribose 1-methylphosphonate 5-triphosphate. ATP + Methylphosphonate <=> alpha-D-Ribose 1-methylphosphonate 5-triphosphate + Adenine (R10185, EC 2.7.8.37). Catalysed by alpha-D-ribose 1-methylphosphonate 5-triphosphate synthase subunit PhnL: EV46_02560; alpha-D-ribose 1-methylphosphonate 5-triphosphate synthase subunit PhnI: EV46_02545; alpha-D-ribose 1-methylphosphonate 5-triphosphate synthase subunit PhnH: EV46_02540; alpha-D-ribose 1-methylphosphonate 5-triphosphate synthase subunit PhnG: EV46_02535.
  alpha-D-Ribose 1-methylphosphonate 5-triphosphate => alpha-D-Ribose 1-methylphosphonate 5-phosphate. alpha-D-Ribose 1-methylphosphonate 5-triphosphate + H2O <=> alpha-D-Ribose 1-methylphosphonate 5-phosphate + Diphosphate (R10186, EC 3.6.1.63). Catalysed by alpha-D-ribose 1-methylphosphonate 5-triphosphate diphosphatase: EV46_02565.
  alpha-D-Ribose 1-methylphosphonate 5-phosphate => Methane + alpha-D-Ribose 1,2-cyclic phosphate 5-phosphate. alpha-D-Ribose 1-methylphosphonate 5-phosphate + S-Adenosyl-L-methionine + Reduced acceptor <=> alpha-D-Ribose 1,2-cyclic phosphate 5-phosphate + Methane + L-Methionine + 5'-Deoxyadenosine + Acceptor (R10204, EC 4.7.1.1). Catalysed by alpha-D-ribose 1-methylphosphonate 5-phosphate C-P lyase: EV46_02550.
  alpha-D-Ribose 1,2-cyclic phosphate 5-phosphate => D-Ribose 1,5-bisphosphate. alpha-D-Ribose 1,2-cyclic phosphate 5-phosphate + H2O <=> D-Ribose 1,5-bisphosphate (R10205, EC 3.1.4.55). Catalysed by phosphoribosyl 1,2-cyclic phosphate phosphodiesterase: phnP (EV46_02575).

[Compounds on the reference map, across all species]
Pyruvate; Acetate; Glycine; Formate; Phosphoenolpyruvate; Acetaldehyde; D-Ribose 5-phosphate; D-Ribose 1,5-bisphosphate; Methane; 3-Phosphonopyruvate; Phosphonoacetaldehyde; 2-Aminoethylphosphonate; L-Phosphinothricin; 2-Amino-3-phosphonopropanoate; CMP-2-aminoethylphosphonate; CMP-N-trimethyl-2-aminoethylphosphonate; Diacylglyceryl-2-aminoethylphosphonate; Diacylglyceryl-N-trimethyl-2-aminoethylphosphonate; Lipophosphonoglycan; (2-Amino-1-hydroxyethyl)phosphonate; N-Monomethyl-2-aminoethylphosphonate; N-Dimethyl-2-aminoethylphosphonate; Ceramide 2-aminoethylphosphonate; Phosphonoacetate; Ciliatocholate; 1-Carboxyvinyl carboxyphosphonate; 3-(Hydrohydroxyphosphoryl)pyruvate; 2-Hydroxyethylphosphonate; Hydroxymethylphosphonate; Phosphonoformate; Bialaphos; N-Trimethyl-2-aminoethylphosphonate; Rhizocticin B; 2-Oxo-4-phosphonobutanoate; FR 900098; Formylphosphonate; Rhizocticin A; Phosphonoformyl-CMP; 2-Phosphinomethylmalate; Deamino-alpha-keto-demethylphosphinothricin; N-Acetyldemethylphosphinothricin; N-Acetyldemethylphosphinothricin tripeptide; N-Acetylbialaphos; N-Acetylphosphinothricin; Rhizocticin C; Rhizocticin D; Demethylphosphinothricin; Methylphosphonate; alpha-D-Ribose 1-methylphosphonate 5-triphosphate; alpha-D-Ribose 1-methylphosphonate 5-phosphate; alpha-D-Ribose 1,2-cyclic phosphate 5-phosphate; D-Ribose 2,5-bisphosphate; 3-Phosphinomethylmalate; 2-Acetamidoethylphosphonate; N-Ethylacetamide; (R)-2-(Phosphonomethyl)malate; (1R)-(2-Amino-1-hydroxyethyl)phosphonate

[Related pathways]
  Glycolysis / Gluconeogenesis; Pentose phosphate pathway; Glycine, serine and threonine metabolism
